One subsystem of AGORA2 Ardenticatena maritima 110S, a genome-scale metabolic model of Ardenticatena maritima 110S, version 2.01: 22 reactions and 14 genes.

- 2 ATP + L-glutamine + H2O + Bicarbonate → 2 ADP + Carbamoyl phosphate + L-glutamate + 2 H+ + phosphate in the cytosol. Carbamoyl-Phosphate Synthase (Glutamine-Hydrolysing) (EC 6.3.5.5), encoded by ARMA_RS13780 and ARMA_RS14410.
- L-aspartate + Carbamoyl phosphate → N-Carbamoyl-L-aspartate + H+ + phosphate in the cytosol. aspartate carbamoyltransferase (EC 2.1.3.2), encoded by ARMA_RS03615.
- (S)-dihydroorotate + H2O ⇌ N-Carbamoyl-L-aspartate + H+ in the cytosol. Dihydroorotase (EC 3.5.2.3), encoded by ARMA_RS03610.
- ATP + L-glutamine + H2O + UTP → ADP + CTP + L-glutamate + 2 H+ + phosphate in the cytosol. CTP Synthase (Glutamine) (EC 6.3.4.2), encoded by ARMA_RS01975.
- (S)-dihydroorotate + Ubiquinone-8 → Orotate + Ubiquinol-8 in the cytosol. dihydoorotic acid dehydrogenase (quinone8) (EC 1.3.5.2), encoded by ARMA_RS03625 and ARMA_RS11920.
- (S)-dihydroorotate + Menaquinone 8 → Menaquinol 8 + Orotate in the cytosol. dihydroorotic acid (menaquinone-8) (EC 1.3.5.2), encoded by ARMA_RS03625 and ARMA_RS11920.
- H+ + Orotidine 5-phosphate → CO2 + UMP in the cytosol. Orotidine-5-Phosphate Decarboxylase (EC 4.1.1.23), encoded by ARMA_RS03620.
- ATP + Uridine → ADP + H+ + UMP in the cytosol. Uridine Kinase (ATP:Uridine) (EC 2.7.1.213, 2.7.1.48), encoded by ARMA_RS09905.
- Cytidine + dCTP → CMP + dCDP + H+ in the cytosol. cytidine kinase (dCTP:Cytidine) (EC 2.7.1.48), encoded by ARMA_RS09905.
- Cytidine + dUTP → CMP + dUDP + H+ in the cytosol. cytidine kinase (dUTP:Cytidine) (EC 2.7.1.48), encoded by ARMA_RS09905.
- Cytidine + dATP → CMP + dADP + H+ in the cytosol. cytidine kinase (dATP:Cytidine) (EC 2.7.1.48), encoded by ARMA_RS09905.
- Cytidine + dGTP → CMP + dGDP + H+ in the cytosol. cytidine kinase (dGTP:Cytidine) (EC 2.7.1.48), encoded by ARMA_RS09905.
- Cytidine + dTTP → CMP + dTDP + H+ in the cytosol. cytidine kinase (dTTP:Cytidine) (EC 2.7.1.48), encoded by ARMA_RS09905.
- GTP + Uridine → GDP + H+ + UMP in the cytosol. uridine kinase (GTP:Uridine) (EC 2.7.1.48), encoded by ARMA_RS09905.
- ITP(3-) + Uridine → H+ + IDP(3-) + UMP in the cytosol. uridine kinase (ITP:Uridine) (EC 2.7.1.48), encoded by ARMA_RS09905.
- Uridine + UTP → H+ + UDP + UMP in the cytosol. uridine kinase (UTP:Uridine) (EC 2.7.1.48), encoded by ARMA_RS09905.
- dCTP + Uridine → dCDP + H+ + UMP in the cytosol. uridine kinase (dCTP:Uridine) (EC 2.7.1.48), encoded by ARMA_RS09905.
- dUTP + Uridine → dUDP + H+ + UMP in the cytosol. uridine kinase (dUTP:Uridine) (EC 2.7.1.48), encoded by ARMA_RS09905.
- dATP + Uridine → dADP + H+ + UMP in the cytosol. uridine kinase (dATP:Uridine) (EC 2.7.1.48), encoded by ARMA_RS09905.
- dGTP + Uridine → dGDP + H+ + UMP in the cytosol. uridine kinase (dGTP:Uridine) (EC 2.7.1.48), encoded by ARMA_RS09905.
- dTTP + Uridine → dTDP + H+ + UMP in the cytosol. uridine kinase (dTTP:Uridine) (EC 2.7.1.48), encoded by ARMA_RS09905.
- alpha-D-Ribose 5-phosphate + uracil ⇌ H2O + Pseudouridine 5-phosphate in the cytosol. yUMP synthetase (EC 4.2.1.70), encoded by (ARMA_RS01535 and ARMA_RS08800) or (unknown gene and ARMA_RS00885 and ARMA_RS11410 and unknown gene and ARMA_RS04935 and unknown gene).

Subsystem: Pyrimidine synthesis